LPS core biosynthesis in Methylobacterium oryzae CBMB20

Class: Bacterial outer membrane biogenesis. Proteins placed by automatic annotation (unreviewed entries).

Member: lipid IVA 3-deoxy-D-manno-octulosonic acid transferase (EC 2.4.99.12). Genes: MOC_1104 (A0A089Q2S3)
  lipid IVA (E. coli) + CMP-3-deoxy-beta-D-manno-octulosonate = alpha-Kdo-(2->6)-lipid IVA (E. coli) + CMP + H(+) [RHEA:28066]
